MapMan bin: Cell cycle organisation > DNA replication > preinitiation > origin recognition complex > component ORC3
Species: Eragrostis curvula
Database: MapMan bin assignment (PLAZA 5.0)
Identifier: 13.2.1.1.3
Parent bin: Cell cycle organisation > DNA replication > preinitiation > origin recognition complex

Genes assigned to this bin (4):
EJB05_14950 EJB05_14961 EJB05_22633 EJB05_22641
